EIF5A hypusination in Spraguea lophii 42_110

Class: Protein modification. Proteins placed by automatic annotation (unreviewed entries).

Member: deoxyhypusine monooxygenase (EC 1.14.99.29). Genes: LIA1 (SLOPH_2424, S7W607)
  [eIF5A protein]-deoxyhypusine + AH2 + O2 = [eIF5A protein]-hypusine + A + H2O [RHEA:14101]
